modelBCMVA (27410/27410-2020-group-project-group-7_vibrio-natriegens): Glycerolipid metabolism
Organism: Vibrio natriegens NBRC 15636 = ATCC 14048 = DSM 759
3 reactions and 5 genes.
The model file names no subsystems; reactions are grouped by the subsystem or pathway that their identifiers have in BiGG, VMH, KEGG or MetaCyc, so a group may be only a fragment of its pathway.

1. Alcohol dehydrogenase  glycerol  NADP, EC 1.1.1.72
   D-Glyceraldehyde + H+ + Nicotinamide adenine dinucleotide phosphate - reduced => Glycerol + Nicotinamide adenine dinucleotide phosphate  (cytosol)
   Genes: WP_020335920.1

2. Dihydroxyacetone kinase, EC 2.7.1.29
   ATP + Dihydroxyacetone => ADP + Dihydroxyacetone phosphate + H+  (cytosol)
   Genes: WP_020334177.1

3. D-Glyceraldehyde dehydrogenase, EC 1.2.1.3
   D-Glyceraldehyde + H2O + Nicotinamide adenine dinucleotide => (R)-Glycerate + 2 H+ + Nicotinamide adenine dinucleotide - reduced  (cytosol)
   Genes: WP_014231945.1 or WP_020335441.1 or WP_024372674.1

Genes: WP_020335920.1, WP_020334177.1, WP_014231945.1, WP_020335441.1, WP_024372674.1